MapMan bin: Cell wall organisation > cellulose
Species: Fragaria vesca
Database: MapMan bin assignment (PLAZA 5.0)
Identifier: 21.1
Parent bin: Cell wall organisation
Child terms with annotated genes: Cell wall organisation > cellulose > cellulose synthase complex (CSC) (29); Cell wall organisation > cellulose > cellulose-hemicellulose network assembly (18); Cell wall organisation > cellulose > cellulose modification (7)

Cell wall organisation > cellulose > cellulose synthase complex (CSC) (29):
- FvH4_1g00670
- FvH4_1g16160
- FvH4_1g16400
- FvH4_1g21660
- FvH4_1g23890
- FvH4_2g13380
- FvH4_2g14670
- FvH4_2g20740
- FvH4_2g27420
- FvH4_2g29420
- FvH4_2g33960
- FvH4_2g34240
- FvH4_3g07420
- FvH4_5g05250
- FvH4_5g11550
- FvH4_5g11730
- FvH4_5g26830
- FvH4_5g27130
- FvH4_5g36070
- FvH4_5g36130
- FvH4_5g36140
- FvH4_6g23790
- FvH4_6g37090
- FvH4_6g37091
- FvH4_6g50730
- FvH4_7g01100
- FvH4_7g01460
- FvH4_7g03630
- FvH4_7g16910

Cell wall organisation > cellulose > cellulose-hemicellulose network assembly (18):
FvH4_1g08930 FvH4_2g02160 FvH4_3g02530 FvH4_3g21960 FvH4_3g32820 FvH4_4g11930 FvH4_4g19240 FvH4_4g19370 FvH4_5g13531 FvH4_5g13532 FvH4_5g13550 FvH4_5g13560 FvH4_5g28720 FvH4_6g24880 FvH4_6g46460 FvH4_6g46470 FvH4_6g46530 FvH4_7g02090

Cell wall organisation > cellulose > cellulose modification (7):
- FvH4_2g00590
- FvH4_2g00600
- FvH4_2g00610
- FvH4_2g25990
- FvH4_4g33940
- FvH4_5g04490
- FvH4_5g29090
